# miR-489-3p (seed UGACAUC)

Organism: Macaca mulatta
Source: TargetScanHuman 8.0
Method: default predictions from seed matches in 3' UTRs; a lower score predicts stronger repression; sites lie in this species' sequence aligned to the human 3' UTR, and genes are matched by the human symbol

Members: mml-miR-489-3p GUGACAUCACAUAUACGGCAGC

Cumulative weighted context++ score -0.4 or lower (7):
SPTSSA RAB3C C7H14orf119 GADD45A HRH4 NFIL3 ELP4

Score from -0.4 to -0.2 (36):
PAX3, DNAJC13, TWIST1, ERGIC2, GRIA4, TMEM117, ATXN7L3B, RANBP6, MNS1, KATNAL2, FAM117B, PARM1, SHISA7, SLIT2, CRK, PKP1, PNISR, TEX38, EMC7, ETNK1, RAB1A, IMPA1, SPATS2L, TMPRSS11F, HS6ST3,
PGP, SRSF1, NRIP1, UPF3B, NAA10, PAK3, LIPT2, CAPN5, SOX12, SMARCA1, SHOC2

Score weaker than -0.2, or not scored (272):
FNIP1, CITED2, PITX2, TDP1, LCOR, PDE11A, MZT1, CSNK1G1, SZRD1, PPP1CB, DELE1, TRPM7, RBMS3, KCND3, PPP1R12B, RNF111, RANBP9, ATRX, PRICKLE2, CPE, VPS53, MYCBP2, AHSA2, DCUN1D1, INSR,
ERGIC1, VAPA, COQ10B, RSBN1, CLCN6, SBNO1, LRRC4, AKIRIN2, ZBTB20, SP9, PSMF1, PKP4, FASLG, RSRC2, RYBP, DSEL, ACVR1C, TMEM64, FEM1B, PRDM5, MYPN, AKT3, TRPA1, LRRC40, CALM1,
F11R, HDAC2, MAPRE2, LIN7C, ENAH, NF2, KLF3, PDE1B, NPEPPS, FBXW7, ELAVL4, SMARCA4, KIAA1958, DUSP4, TLN2, SFXN5, CLVS2, GLI3, RORA, JAKMIP2, LURAP1, TLK1, B4GALT3, GNAL, SACK1F,
NUP37, SLC7A11, TAOK1, TIMP2, NSG1, NUFIP2, INHBA, ARFGEF2, SLIT3, AC011897.1, SKIDA1, CADM2, RESF1, ZMAT3, NT5C1A, PAX6, RELCH, NSUN3, KDM5A, PDS5A, ZNF618, SHC4, CELF2, KMT2A, DYRK3,
DNMT3A, NOVA2, ZNF24, YME1L1, EI24, C17orf72, EYA1, SMARCC2, HAS2, ELAPOR2, PPP1R9A, KPNA6, WDR26, NACC2, C6H5orf24, TSC22D2, IPO5, IPO7, PROX1, SEMA6A, RAB3IP, OPCML, SLC71A1, TTC39C, CCDC180,
ABHD10, MAGI3, FRMD4A, SRSF7, TBX4, USP46, SUSD6, RBMS1, SMURF1, TMEM35, GMEB1, IRAG1, HAPSTR1, SYTL5, GLIS3, RIPOR2, ZCCHC14, SGPL1, LOC706619, KANK4, MRRF, GLDN, CWC25, HECW1, VAV3,
CDC73, MXI1, MMP16, GUCY1A2, MAPK8, FHIP2A, JAG1, BDNF, DIAPH1, XKR4, EFNA5, SOX6, H6PD, LONRF2, MAP3K2, RLIM, ITPK1, YPEL5, CBX5, SMC1A, BLTP3B, IGSF6, NAA50, NIPBL, S1PR1,
IMPACT, FNDC3A, DGKE, RAP1GDS1, OSTF1, SOX4, TAB1, SPIN1, RAN, CSRNP3, PLEKHM3, PACRG, CACNG3, PEX2, C5orf64, DBNL, CPEB3, C12orf42, WRN, PTPN11, AC074091.13, CACNA1D, LIPH, SUPT7L, CLOCK,
SIM1, KLHL32, TENT4B, USP4, TTLL7, STXBP6, PAK7, SNX19, CHD1, SLC25A21, KIAA1549, ACVR2B, MSN, RORB, CCAR1, TENM1, FZD3, ZER1, CHD9, HPSE2, CEP41, SLC41A1, DNM3, LIMD1, KCTD16,
FLNB, DSE, STC2, MTX3, ITGB3, CTDSPL2, CEP85, EEF1AKMT3, DCC, GLIPR2, DST, MAD2L1, HOXD11, CDH8, DCPS, LHX6, SLC16A7, TSC1, MATR3, FRMD3, RPRD2, CALCOCO1, EFR3A, TGFBI, TMEM106B,
DNAJC6, ANGEL2, HMGN2, PSME3, DLX1, COPS2, TMEM260, KCNN2, VAPB, TRAF7, LRATD1, RPP14, RAPGEF2, MAPK14, BEND4, BIRC6, GRIK2, VGLL2, USP48, MOB1B, SYT14, ZMYND8
